# Protein biosynthesis > ribosome biogenesis > small ribosomal subunit (SSU) > SSU proteome > component RPS12

Organism: Lactuca sativa
Source: MapMan bin assignment (PLAZA 5.0)

Genes assigned to this bin (3):
- Lsat_1_v5_gn_1_32120
- Lsat_1_v5_gn_5_8180
- Lsat_1_v5_gn_4_87060

Identifier: 17.1.3.1.13
Parent bin: Protein biosynthesis > ribosome biogenesis > small ribosomal subunit (SSU) > SSU proteome
